Pathway: Pyrimidine metabolism - Ideonella dechloratans
KEGG pathway idc00240
Organism: Ideonella dechloratans (Prokaryotes > Bacteria > Betaproteobacteria > Ideonella)
Derived from the reference map by orthology, which does not show that the pathway is active here.
Class: Metabolism > Nucleotide metabolism

Pyrimidine degradation, uracil => beta-alanine, thymine => 3-aminoisobutanoate (module M00046, complete in this genome)
1) Uracil <=> 5,6-Dihydrouracil. 5,6-Dihydrouracil + NAD+ <=> Uracil + NADH + H+ (R00977, EC 1.3.1.1). Catalysed by dihydropyrimidine dehydrogenase (NAD+) subunit PreT: LRM40_04535; dihydropyrimidine dehydrogenase (NAD+) subunit PreA: preA (LRM40_04540).
2) 5,6-Dihydrouracil <=> 3-Ureidopropionate. 5,6-Dihydrouracil + H2O <=> 3-Ureidopropionate (R02269, EC 3.5.2.2). Catalysed by dihydropyrimidinase: hydA (LRM40_04545).
3) 3-Ureidopropionate => beta-Alanine. 3-Ureidopropionate + H2O <=> beta-Alanine + CO2 + Ammonia (R00905, EC 3.5.1.6). Catalysed by beta-ureidopropionase / N-carbamoyl-L-amino-acid hydrolase: LRM40_04550.
4) New starting compound: Thymine <=> (R)-5,6-Dihydrothymine. (R)-5,6-Dihydrothymine + NAD+ <=> Thymine + NADH + H+ (R11026, EC 1.3.1.1). Catalysed by dihydropyrimidine dehydrogenase (NAD+) subunit PreT: LRM40_04535; dihydropyrimidine dehydrogenase (NAD+) subunit PreA: preA.
5) (R)-5,6-Dihydrothymine <=> (R)-3-Ureidoisobutyrate. (R)-5,6-Dihydrothymine + H2O <=> (R)-3-Ureidoisobutyrate (R03055, EC 3.5.2.2). Catalysed by dihydropyrimidinase: hydA.
6) (R)-3-Ureidoisobutyrate => (R)-3-Amino-2-methylpropanoate. (R)-3-Ureidoisobutyrate + H2O <=> (R)-3-Amino-2-methylpropanoate + CO2 + Ammonia (R04666, EC 3.5.1.6). Catalysed by beta-ureidopropionase / N-carbamoyl-L-amino-acid hydrolase: LRM40_04550.

Pyrimidine deoxyribonucleotide biosynthesis, UDP => dTTP (module M00938, complete in this genome)
1) UDP => dUDP. dUDP + Thioredoxin disulfide + H2O <=> Thioredoxin + UDP (R02018, EC 1.17.4.1). Catalysed by ribonucleoside-diphosphate reductase alpha chain: LRM40_03105, LRM40_13925; ribonucleoside-diphosphate reductase beta chain: LRM40_13920.
2) dUDP <=> dUTP. ATP + dUDP <=> ADP + dUTP (R02331, EC 2.7.4.6). Catalysed by nucleoside-diphosphate kinase: ndk (LRM40_11130).
3) dUTP => dUMP. dUTP + H2O <=> dUMP + Diphosphate (R02100, EC 3.6.1.23). Catalysed by dUTP diphosphatase: dut (LRM40_08385).
4) dUMP => dTMP. dUMP + 5,10-Methylenetetrahydrofolate <=> Dihydrofolate + dTMP (R02101, EC 2.1.1.45). Catalysed by thymidylate synthase: LRM40_11790.
5) dTMP => dTDP. ATP + dTMP <=> ADP + dTDP (R02094, EC 2.7.4.9). Catalysed by dTMP kinase: tmk (LRM40_09505).
6) dTDP <=> dTTP. ATP + dTDP <=> ADP + dTTP (R02093, EC 2.7.4.6). Catalysed by nucleoside-diphosphate kinase: ndk.

Pyrimidine ribonucleotide biosynthesis, UMP => UDP/UTP,CDP/CTP (module M00052, complete in this genome)
1) UMP <=> UDP. ATP + UMP <=> ADP + UDP (R00158, EC 2.7.4.22). Catalysed by uridylate kinase: pyrH (LRM40_11015).
2) UDP <=> UTP. ATP + UDP <=> ADP + UTP (R00156, EC 2.7.4.6). Catalysed by nucleoside-diphosphate kinase: ndk.
3) UTP => CTP. ATP + UTP + Ammonia <=> ADP + Orthophosphate + CTP (R00571, EC 6.3.4.2). Catalysed by CTP synthase: LRM40_11645. Alternatively: ATP + UTP + L-Glutamine + H2O <=> ADP + Orthophosphate + CTP + L-Glutamate (R00573, EC 6.3.4.2). Catalysed by CTP synthase: LRM40_11645.
4) CTP <=> CDP. ATP + CDP <=> ADP + CTP (R00570, EC 2.7.4.6). Catalysed by nucleoside-diphosphate kinase: ndk.

Deoxyribonucleotide biosynthesis, ADP/GDP/CDP/UDP => dATP/dGTP/dCTP/dUTP (module M00053, complete in this genome)
1) ADP => dADP. dADP + Thioredoxin disulfide + H2O <=> Thioredoxin + ADP (R02017, EC 1.17.4.1). Catalysed by ribonucleoside-diphosphate reductase alpha chain: LRM40_03105, LRM40_13925; ribonucleoside-diphosphate reductase beta chain: LRM40_13920.
2) dADP => dATP. ATP + dADP <=> ADP + dATP (R01137, EC 2.7.4.6). Catalysed by nucleoside-diphosphate kinase: ndk.
3) New starting compound: GDP => dGDP. dGDP + Thioredoxin disulfide + H2O <=> GDP + Thioredoxin (R02019, EC 1.17.4.1). Catalysed by ribonucleoside-diphosphate reductase alpha chain: LRM40_03105, LRM40_13925; ribonucleoside-diphosphate reductase beta chain: LRM40_13920.
4) dGDP => dGTP. ATP + dGDP <=> ADP + dGTP (R01857, EC 2.7.4.6). Catalysed by nucleoside-diphosphate kinase: ndk.
5) New starting compound: CDP => dCDP. dCDP + Thioredoxin disulfide + H2O <=> Thioredoxin + CDP (R02024, EC 1.17.4.1). Catalysed by ribonucleoside-diphosphate reductase alpha chain: LRM40_03105, LRM40_13925; ribonucleoside-diphosphate reductase beta chain: LRM40_13920.
6) dCDP <=> dCTP. ATP + dCDP <=> ADP + dCTP (R02326, EC 2.7.4.6). Catalysed by nucleoside-diphosphate kinase: ndk.
7) New starting compound: UDP => dUDP. Reaction R02018 (LRM40_03105, LRM40_13925, LRM40_13920), as in step 1 of module M00938.
8) dUDP <=> dUTP. Reaction R02331 (ndk), as in step 2 of module M00938.

De novo pyrimidine biosynthesis, glutamine (+ PRPP) => UMP (module M00051, partly present)
1) L-Glutamine => Carbamoyl phosphate. 2 ATP + L-Glutamine + HCO3- + H2O <=> 2 ADP + Orthophosphate + L-Glutamate + Carbamoyl phosphate (R00575, EC 6.3.5.5). Catalysed by carbamoyl-phosphate synthase large subunit: carB (LRM40_12325); carbamoyl-phosphate synthase small subunit: carA (LRM40_12335).
2) Carbamoyl phosphate => N-Carbamoyl-L-aspartate. Carbamoyl phosphate + L-Aspartate <=> Orthophosphate + N-Carbamoyl-L-aspartate (R01397, EC 2.1.3.2). Catalysed by aspartate carbamoyltransferase catalytic subunit: LRM40_13770.
3) N-Carbamoyl-L-aspartate <=> (S)-Dihydroorotate. (S)-Dihydroorotate + H2O <=> N-Carbamoyl-L-aspartate (R01993, EC 3.5.2.3). Catalysed by dihydroorotase: pyrC (LRM40_04515), LRM40_13765.
4) (S)-Dihydroorotate <=> Orotate. (S)-Dihydroorotate + Quinone <=> Orotate + Hydroquinone (R01868, EC 1.3.5.2). Catalysed by dihydroorotate dehydrogenase: LRM40_12445.
5) Orotate + 5-Phospho-alpha-D-ribose 1-diphosphate <=> Orotidine 5'-phosphate. Orotidine 5'-phosphate + Diphosphate <=> Orotate + 5-Phospho-alpha-D-ribose 1-diphosphate (R01870, EC 2.4.2.10). Catalysed by orotate phosphoribosyltransferase: pyrE (LRM40_16770).
6) Orotidine 5'-phosphate => UMP. Orotidine 5'-phosphate <=> UMP + CO2 (R00965, EC 4.1.1.23). Catalysed by orotidine-5'-phosphate decarboxylase: pyrF (LRM40_16490).

Further reactions
- Uracil => UMP. UMP + Diphosphate <=> Uracil + 5-Phospho-alpha-D-ribose 1-diphosphate (R00966, EC 2.4.2.9). Catalysed by uracil phosphoribosyltransferase: upp (LRM40_09350); pyrimidine operon attenuation protein / uracil phosphoribosyltransferase: pyrR (LRM40_13775).
- UMP => Uridine. UMP + H2O <=> Uridine + Orthophosphate (R00963, EC 3.1.3.5). Catalysed by 5'-nucleotidase: LRM40_01420, LRM40_04860, LRM40_14415; 5'/3'-nucleotidase: surE (LRM40_12370).
- dUMP => dUDP. ATP + dUMP <=> ADP + dUDP (R02098, EC 2.7.4.9). Catalysed by dTMP kinase: tmk.
- dUMP => Deoxyuridine. dUMP + H2O <=> Deoxyuridine + Orthophosphate (R02102, EC 3.1.3.5). Catalysed by 5'-nucleotidase: LRM40_01420, LRM40_04860, LRM40_14415; 5'/3'-nucleotidase: surE.
- Deoxyuridine <=> Uracil. Deoxyuridine + Orthophosphate <=> Uracil + 2-Deoxy-D-ribose 1-phosphate (R02484, EC 2.4.2.4). Catalysed by thymidine phosphorylase: LRM40_11390.
- dTMP => Thymidine. dTMP + H2O <=> Thymidine + Orthophosphate (R01569, EC 3.1.3.5). Catalysed by 5'-nucleotidase: LRM40_01420, LRM40_04860, LRM40_14415; 5'/3'-nucleotidase: surE.
- Thymidine <=> Thymine + 2-Deoxy-D-ribose 1-phosphate. Thymidine + Orthophosphate <=> Thymine + 2-Deoxy-D-ribose 1-phosphate (R01570, EC 2.4.2.4). Catalysed by thymidine phosphorylase: LRM40_11390.
- dTTP => dTMP. dTTP + H2O <=> dTMP + Diphosphate (R11323, EC 3.6.1.-). Catalysed by nucleoside triphosphate pyrophosphatase: LRM40_06540.
- UTP => UMP. UTP + H2O <=> UMP + Diphosphate (R00662, EC 3.6.1.-). Catalysed by nucleoside triphosphate pyrophosphatase: LRM40_06540; UTP pyrophosphatase: LRM40_06365.
- CTP => CMP. CTP + H2O <=> CMP + Diphosphate (R00515, EC 3.6.1.-). Catalysed by nucleoside triphosphate pyrophosphatase: LRM40_06540.
- Cytosine => Uracil. Cytosine + H2O <=> Uracil + Ammonia (R00974, EC 3.5.4.1). Catalysed by cytosine/creatinine deaminase: LRM40_13375.
- CMP => Cytidine. CMP + H2O <=> Cytidine + Orthophosphate (R00511, EC 3.1.3.5). Catalysed by 5'-nucleotidase: LRM40_01420, LRM40_04860, LRM40_14415; 5'/3'-nucleotidase: surE.
- dCMP => Deoxycytidine. dCMP + H2O <=> Deoxycytidine + Orthophosphate (R01664, EC 3.1.3.5). Catalysed by 5'-nucleotidase: LRM40_01420, LRM40_04860, LRM40_14415; 5'/3'-nucleotidase: surE.
- 2'-Deoxy-5-hydroxymethylcytidine-5'-diphosphate => 2'-Deoxy-5-hydroxymethylcytidine-5'-triphosphate. 2'-Deoxy-5-hydroxymethylcytidine-5'-diphosphate + ATP <=> 2'-Deoxy-5-hydroxymethylcytidine-5'-triphosphate + ADP (R00139, EC 2.7.4.6). Catalysed by nucleoside-diphosphate kinase: ndk.
- dCTP => dUTP. dCTP + H2O <=> dUTP + Ammonia (R02325, EC 3.5.4.13). Catalysed by dCTP deaminase: dcd (LRM40_06865).
- 5-Methylcytosine => Thymine. 5-Methylcytosine + H2O <=> Thymine + Ammonia (R01411, EC 3.5.4.1). Catalysed by cytosine/creatinine deaminase: LRM40_13375.
- 3'-UMP => Uridine. 3'-UMP + H2O <=> Uridine + Orthophosphate (R01877, EC 3.1.3.6). Catalysed by 5'/3'-nucleotidase: surE.
- 3'-CMP => Cytidine. 3'-CMP + H2O <=> Cytidine + Orthophosphate (R02370, EC 3.1.3.6). Catalysed by 5'/3'-nucleotidase: surE.

Compounds on the reference map, across all species
UDP; DNA; RNA; CMP; CTP; L-Glutamine; UTP; Urea; beta-Alanine; UMP; Uracil; CDP; 5-Phospho-alpha-D-ribose 1-diphosphate; Carbamoyl phosphate; Thymine; Thymidine; 3-Oxopropanoate; dCMP; Orotate; Uridine; (S)-Dihydroorotate; dTDP; dTMP; dUMP; Cytosine; Malonate; 5,6-Dihydrouracil; N-Carbamoyl-L-aspartate; dCTP; dTTP; dUTP; Cytidine; Deoxyuridine; 2-Deoxy-D-ribose 1-phosphate; dCDP; Barbiturate; Deoxycytidine; 3',5'-Cyclic CMP; 3-Hydroxypropanoate; Orotidine 5'-phosphate; Pseudouridine 5'-phosphate; (R)-3-Amino-2-methylpropanoate; dUDP; 3'-UMP; Carbamate; Pseudouridine; Methylmalonate; 2',3'-Cyclic CMP; 2',3'-Cyclic UMP; 5-Methylcytosine; 3-Ureidopropionate; 5-Hydroxymethyldeoxycytidylate; 5-Methylbarbiturate; 3'-CMP; P1,P4-Bis(5'-uridyl) tetraphosphate; 2'-Deoxy-5-hydroxymethylcytidine-5'-diphosphate; 2'-Deoxy-5-hydroxymethylcytidine-5'-triphosphate; 3-Oxo-3-ureidopropanoate; (Z)-3-Ureidoacrylate peracid; (Z)-3-Peroxyaminoacrylate; Aminoacrylate; Ureidoacrylate; 3-Oxo-3-ureidoisobutyrate; (R)-5,6-Dihydrothymine; (R)-3-Ureidoisobutyrate; 3',5'-Cyclic UMP

Modules complete in this genome
- Pyrimidine degradation, uracil => beta-alanine, thymine => 3-aminoisobutanoate (M00046)
- Pyrimidine ribonucleotide biosynthesis, UMP => UDP/UTP,CDP/CTP (M00052)
- Deoxyribonucleotide biosynthesis, ADP/GDP/CDP/UDP => dATP/dGTP/dCTP/dUTP (M00053)
- Pyrimidine deoxyribonucleotide biosynthesis, UDP => dTTP (M00938)

Related pathways
- Pentose phosphate pathway; Arginine biosynthesis; Alanine, aspartate and glutamate metabolism; Valine, leucine and isoleucine degradation; beta-Alanine metabolism
